Malonyl-CoA biosynthesis in Aureicoccus marinus

Class: Lipid metabolism. Proteins placed by automatic annotation (unreviewed entries).

Sub-pathway: malonyl-CoA from acetyl-CoA
Step 1 of 1: biotin carboxylase (EC 6.3.4.14). Genes: BST99_11750 (A0A2S7T8P7)
  N(6)-biotinyl-L-lysyl-[protein] + hydrogencarbonate + ATP = N(6)-carboxybiotinyl-L-lysyl-[protein] + ADP + phosphate + H(+) [RHEA:13501]
Step 1 of 1: acetyl-CoA carboxytransferase (EC 2.1.3.15). Genes: accA (BST99_06850, A0A2S7T6F1), accD (BST99_07855, A0A2S7T6V8)
  N(6)-carboxybiotinyl-L-lysyl-[protein] + acetyl-CoA = N(6)-biotinyl-L-lysyl-[protein] + malonyl-CoA [RHEA:54728]
